Ubiquinone biosynthesis in Cocleimonas flava

Class: Cofactor biosynthesis. Proteins placed by automatic annotation (unreviewed entries).

Member: 4-hydroxybenzoate polyprenyltransferase (EC 2.5.1.39). Genes: ubiA (EV695_3541, A0A4V2P7R2)
  all-trans-octaprenyl diphosphate + 4-hydroxybenzoate = 4-hydroxy-3-(all-trans-octaprenyl)benzoate + diphosphate [RHEA:27782]
Member: 2-methoxy-6-polyprenyl-1,4-benzoquinol methylase (EC 2.1.1.201); demethylmenaquinone methyltransferase (EC 2.1.1.163). Genes: ubiE (EV695_1870, A0A4R1F1W6)
  a 2-methoxy-6-(all-trans-polyprenyl)benzene-1,4-diol + S-adenosyl-L-methionine = a 5-methoxy-2-methyl-3-(all-trans-polyprenyl)benzene-1,4-diol + S-adenosyl-L-homocysteine + H(+) [RHEA:28286]
  a 2-demethylmenaquinol + S-adenosyl-L-methionine = a menaquinol + S-adenosyl-L-homocysteine + H(+) [RHEA:42640]
Member: 4-hydroxy-3-polyprenylbenzoate decarboxylase (EC 4.1.1.98). Genes: ubiD (EV695_4025, A0A4V6NCB5)
  a 4-hydroxy-3-(all-trans-polyprenyl)benzoate + H(+) = a 2-(all-trans-polyprenyl)phenol + CO2 [RHEA:41680]
Member: 3-demethylubiquinol 3-O-methyltransferase (EC 2.1.1.64); 2-polyprenyl-6-hydroxyphenol methylase (EC 2.1.1.222). Genes: ubiG (EV695_3170, A0A4R1EV93)
  a 3-demethylubiquinol + S-adenosyl-L-methionine = a ubiquinol + S-adenosyl-L-homocysteine + H(+) [RHEA:44380]
  a 3-(all-trans-polyprenyl)benzene-1,2-diol + S-adenosyl-L-methionine = a 2-methoxy-6-(all-trans-polyprenyl)phenol + S-adenosyl-L-homocysteine + H(+) [RHEA:31411]
Member: 3-demethoxyubiquinol 3-hydroxylase (EC 1.14.99.60). Genes: coq7 (EV695_3558, A0A4R1ESD6)
  a 5-methoxy-2-methyl-3-(all-trans-polyprenyl)benzene-1,4-diol + AH2 + O2 = a 3-demethylubiquinol + A + H2O [RHEA:50908]
Other members. Genes: ubiK (EV695_3556, A0A4R1EQW1), ubiB (EV695_1872, A0A4R1F412), EV695_0471 (A0A4R1F470), EV695_0470 (A0A4R1F7G9), ubiJ (EV695_1871, A0A4R1F9C0)
